Pyrimidine salvage in Caldisphaera lagunensis DSM 15908

Genome GCF_000317795.1 (Crenarchaeota); 4 of 11 orthologous groups present.

- SsnA, Cytosine deaminase (COG0402; EC 3.5.4.1): CALAG_RS04325 (WP_015232525.1, 292 aa), CALAG_RS05045 (WP_015232655.1, 366 aa)
  cytosine + H2O + H(+) = uracil + NH4(+)
- Upp, Uracil phosphoribosyltransferase (COG0035; EC 2.4.2.9): CALAG_RS03540 (WP_245529260.1, 214 aa)
  UMP + diphosphate = 5-phospho-alpha-D-ribose 1-diphosphate + uracil
- NrdA, Ribonucleotide reductase alpha subunit (COG0209; EC 1.17.4.1): CALAG_RS05960 (WP_015232835.1, 998 aa)
  a 2'-deoxyribonucleoside 5'-diphosphate + [thioredoxin]-disulfide + H2O = a ribonucleoside 5'-diphosphate + [thioredoxin]-dithiol
- Udp, Uridine phosphorylase (COG2820; EC 2.4.2.3): CALAG_RS03995 (WP_015232460.1, 231 aa), CALAG_RS06425 (WP_015232925.1, 279 aa)
  uridine + phosphate = alpha-D-ribose 1-phosphate + uracil
Not found in this genome: Cdd (COG0295), PyrR (COG2065), Udk (COG0572), DeoA (COG0213), NrdB (COG0208), Tdk (COG1435), URH1 (COG1957)
